EMBL GEMs Clostridium acetireducens DSM 10703: Reactions with no subsystem
Organism: Clostridium acetireducens DSM 10703
11 reactions and 7 genes.

1. 3 hydroxyacyl CoA dehydratase  3 hydroxydodecanoyl CoA (ECOAH5_2)
   (S)-3-Hydroxydodecanoyl-CoA ⇌ H2O + Trans Dodec 2 enoyl CoA  (cytosol)
   Genes: WP_070110057.1

2. 3 hydroxyacyl CoA dehydrogenase  acetoacetyl CoA (HACD1_2)
   Acetoacetyl-CoA + H+ + NADH ⇌ NAD+ + S 3 Hydroxybutyryl CoA  (cytosol)
   Genes: WP_070110144.1

3. 3 hydroxyacyl CoA dehydratase  3 hydroxybutanoyl CoA (ECOAH1_2)
   S 3 Hydroxybutyryl CoA ⇌ Crotonoyl-CoA + H2O  (cytosol)
   Genes: WP_070110057.1

4. 2-hydroxyhepta-2,4-diene-1,7-dioate isomerase (HHDDI_1)
   2-Hydroxyhepta-2-4-dienedioate ⇌ 2-Oxohept-3-ene-1,7-dioate  (cytosol)

5. Acetohydroxy acid isomeroreductase (KARA1i), EC 1.1.1.86
   (S)-2-Acetolactate + H+ + NADPH → (R)-2,3-Dihydroxy-3-methylbutanoate + NADP+  (cytosol)
   Genes: WP_070110591.1

6. NADH oxidase (NOX), EC 1.6.3.3
   H+ + NADH + O2 → Hydrogen peroxide + NAD+  (cytosol)
   Genes: WP_070110968.1 and WP_070110977.1

7. SCYSSL (SCYSSL_1)
   2 Reduced glutathione + S-Sulfo-L-cysteine ⇌ L-Cysteine + Oxidized glutathione + H+ + Sulfite  (cytosol)

8. Biomass reaction (Growth)
   0.000215957 10-Formyltetrahydrofolate + 0.497466 L-Alanine + 0.000215957 S-Adenosyl-L-methionine + 0.286451 L-Arginine + 0.233442 L-Asparagine + 0.233442 L-Aspartate + 52.4155 ATP + 0.00504062 Calcium + 0.00504062 Chloride + 0.000557809 CoA + 9.68419e-05 Co2+ + 0.129292 CTP + 0.000686609 Cu2+ + 0.0886878 L-Cysteine + 0.0253397 DATP + 0.0261638 DCTP + 0.0261638 DGTP + 0.0253397 DTTP + 0.000215957 FAD + 0.00650293 Fe2+ + 0.00756142 Fe3+ + 0.254849 L-Glutamine + 0.254849 L-Glutamate + 0.59329 Glycine + 0.208303 GTP + 47.0666 H2O + 0.0917461 L-Histidine + 0.281354 L-Isoleucine + 0.189029 Potassium + 0.436303 L-Leucine + 0.332324 L-Lysine + 0.148832 L-Methionine + 0.00840103 Magnesium + 0.000215957 5,10-Methylenetetrahydrofolate + 0.000669178 Mn2+ + 9.68419e-05 Menaquinol 8 + 0.00177318 NAD+ + 0.000432883 NADP+ + 0.179414 L-Phenylalanine + 0.214074 L-Proline + 0.000215957 Pyridoxal 5'-phosphate + 0.000215957 Riboflavin + 0.208977 L-Serine + 0.004201 Sulfate + 0.000215957 5,6,7,8-Tetrahydrofolate + 0.000215957 Thiamine diphosphate + 0.245675 L-Threonine + 0.0550478 L-Tryptophan + 0.133541 L-Tyrosine + 0.0968419 Undecaprenyl-diphospho-N-acetylmuramoyl-(N-acetylglucosamine)-L-ala-D-glu-meso-2,6-diaminopimeloyl-D-ala-D-ala + 0.139553 UTP + 0.409798 L-Valine + 0.000330231 Zinc → 52.2462 ADP + 52.2462 H+ + 52.242 Phosphate + 0.749462 Diphosphate  (cytosol)

9. Sulfite reductase (ferredoxin dependent) (SULR3_1)
   8 H+ + Sulfite + 3 Ferredoxin (reduced form 4:2) → 3 H2O + Hydrogen sulfide + 3 Ferredoxin (oxidized form 4:2)  (cytosol)

10. Pyruvate synthase (POR_2)
   CoA + Pyruvate + Ferredoxin (oxidized form 4:2) ⇌ Acetyl-CoA + CO2 + H+ + Ferredoxin (reduced form 4:2)  (cytosol)
   Genes: WP_070109964.1

11. Ferredoxin : nadp reductase (FRNDPR2r_1)
   H+ + NADH + 2 NADP+ + Ferredoxin (reduced form 4:2) → NAD+ + 2 NADPH + Ferredoxin (oxidized form 4:2)  (cytosol)
   Genes: WP_070110067.1

Genes: WP_070110057.1, WP_070110067.1, WP_070110144.1, WP_070110591.1, WP_070110968.1, WP_070110977.1, WP_070109964.1